Galactose metabolism in Glycomyces tenuis DSM 44171
Subsystem of EMBL GEMs Glycomyces tenuis DSM 44171, a genome-scale metabolic model of Glycomyces tenuis DSM 44171. It holds 4 reactions and 3 genes.
The model file names no subsystems; reactions are grouped by the subsystem or pathway that their identifiers have in BiGG, VMH, KEGG or MetaCyc, so a group may be only a fragment of its pathway.

1. Galactose 1 phosphate uridylyltransferase (GALT), EC 2.7.7.64
   Alpha-D-Galactose 1-phosphate + H+ + UTP <=> Diphosphate + UDPgalactose  (cytosol)
   Genes: WP_026929917.1

2. Raffinose galactohydrolase (RAFGH), EC 3.2.1.22
   H2O + Raffinose => D-Galactose + Sucrose  (cytosol)
   Genes: WP_026930883.1

3. Beta-glucuronidase (tryptophanyl) (GLCAASE3)
   H2O + Tryptophanyl-beta-D-glucuronide => D-Glucuronate + H+ + L-Tryptophan  (cytosol)
   Genes: WP_026932473.1

4. Glucuronosyltransferase (tryptophanyl) (GLCURT)
   L-Tryptophan + UDP-D-glucuronate <=> UDP + Tryptophanyl-beta-D-glucuronide  (cytosol)